Organism: Paraburkholderia dioscoreae. Proteins placed by automatic annotation (unreviewed entries).

Sub-pathway: xanthine from guanine
Step 1 of 1: guanine deaminase (EC 3.5.4.3). Genes: guaD (PDMSB3_3345, A0A5Q4ZC55)
  guanine + H2O + H(+) = xanthine + NH4(+) [RHEA:14665]

Pathway: guanine degradation (purine metabolism) in Paraburkholderia dioscoreae.
